RNA processing > ribonuclease activities > RNA-dependent RNase P complex > component RPP29/POP4
Setaria italica, MapMan bin assignment (PLAZA 5.0)

Identifier: 16.6.3.4
Parent bin: RNA processing > ribonuclease activities > RNA-dependent RNase P complex

Genes assigned to this bin (1):
- Seita.3G208200
